# Epithelial cell signaling in Helicobacter pylori infection - Sulfurospirillum deleyianum
KEGG pathway sdl05120
Organism: Sulfurospirillum deleyianum (Prokaryotes > Bacteria > Campylobacterota > Sulfurospirillum)
Genes are placed on KEGG's reference pathway by orthology. The organism may not use every step.
Class: Human Diseases > Infectious disease: bacterial

## Genes
* Sdel_1658: peptidase U32 [K08303; EC 3.4.-.-]
